Organism: Brassica oleracea
Source: MapMan bin assignment (PLAZA 5.0)

Genes assigned to this bin (7):
BolC8t51303H, BolC4t26311H, BolC3t15445H, BolC4t21690H, BolC7t45021H, BolC6t37995H, BolC4t28756H

MapMan bin: Cellular respiration > oxidative phosphorylation > cytochrome c oxidase complex > core components > component COX5c
Identifier: 2.4.5.1.5
Parent bin: Cellular respiration > oxidative phosphorylation > cytochrome c oxidase complex > core components
